Organism: Providencia stuartii. Proteins placed by automatic annotation (unreviewed entries).

Sub-pathway: (R)-pantoate from 3-methyl-2-oxobutanoate
Step 1 of 2: 3-methyl-2-oxobutanoate hydroxymethyltransferase (EC 2.1.2.11). Genes: panB (A3Q29_18830, A0A1S1HPL2)
  (6R)-5,10-methylene-5,6,7,8-tetrahydrofolate + 3-methyl-2-oxobutanoate + H2O = 2-dehydropantoate + (6S)-5,6,7,8-tetrahydrofolate [RHEA:11824]
Step 2 of 2: 2-dehydropantoate 2-reductase (EC 1.1.1.169). Genes: A3Q29_03180 (A0A1S1HQP8)
  (R)-pantoate + NADP(+) = 2-dehydropantoate + NADPH + H(+) [RHEA:16233]

Sub-pathway: beta-alanine from L-aspartate
Step 1 of 1: aspartate 1-decarboxylase (EC 4.1.1.11). Genes: panD (A3Q29_18840, A0A1S1HSD2)
  L-aspartate + H(+) = beta-alanine + CO2 [RHEA:19497]

Sub-pathway: (R)-pantothenate from (R)-pantoate and beta-alanine
Step 1 of 1: pantoate--beta-alanine ligase (AMP-forming) (EC 6.3.2.1). Genes: panC (A3Q29_18835, A0A1S1HS27)
  (R)-pantoate + beta-alanine + ATP = (R)-pantothenate + AMP + diphosphate + H(+) [RHEA:10912]

Not placed at a step:
Other members. Genes: A3Q29_10250 (A0A1S1HJP2)

Pathway: (R)-pantothenate biosynthesis (cofactor biosynthesis) in Providencia stuartii.
